Organism: Anthoceros agrestis
Source: MapMan bin assignment (PLAZA 5.0)

Genes assigned to this bin (1):
- AagrBONN_evm.TU.Sc2ySwM_117.3963

MapMan bin: Protein biosynthesis > translation initiation > mRNA loading > mRNA unwinding factor (eIF4B)
Identifier: 17.4.2.2
Parent bin: Protein biosynthesis > translation initiation > mRNA loading
